EMBL GEMs Actinopolymorpha alba DSM 45243: Amino Acid Metabolism
Organism: Actinopolymorpha alba DSM 45243
4 reactions and 6 genes.
The model file names no subsystems; reactions are grouped by the subsystem or pathway that their identifiers have in BiGG, VMH, KEGG or MetaCyc, so a group may be only a fragment of its pathway.

reaction | equation | compartment | EC | gene rule | PMID
L-alanine dehydrogenase | L-Alanine + H2O + NAD+ -> H+ + NADH + Ammonium + Pyruvate | cytosol | 1.4.1.1 | WP_020577439.1 | -
Pyridoxal-5-phosphate synthase | Glyceraldehyde 3-phosphate + L-Glutamine + Alpha-D-Ribose 5-phosphate -> L-Glutamate + H+ + 3 H2O + Phosphate + Pyridoxal 5'-phosphate | cytosol | - | WP_020573680.1 and WP_084678067.1 | -
Ornithine transacetylase | N2-Acetyl-L-ornithine + L-Glutamate <-> N-Acetyl-L-glutamate + Ornithine | cytosol | 2.3.1.35 | WP_020576978.1 or WP_020577491.1 | -
PUTA3 | L-Glutamate 5-semialdehyde + H2O + NAD+ -> L-Glutamate + 2 H+ + NADH | cytosol | 1.2.1.88 | WP_020577834.1 | -